Adenosylcobalamin biosynthesis in Bacillus benzoevorans

Class: Cofactor biosynthesis. Proteins placed by automatic annotation (unreviewed entries).

Sub-pathway: cob(II)yrinate a,c-diamide from sirohydrochlorin (anaerobic route)
Step 6 of 10: cobalt-precorrin-5B (C(1))-methyltransferase (EC 2.1.1.195). Genes: cbiD (HNR53_000525, A0A7X0LUV0)
  Co-precorrin-5B + S-adenosyl-L-methionine = Co-precorrin-6A + S-adenosyl-L-homocysteine [RHEA:26285]
Step 10 of 10: cobyrinate a,c-diamide synthase (glutamine-hydrolyzing) (EC 6.3.5.11). Genes: cbiA (HNR53_000530, A0A7X0HQK3)
  cob(II)yrinate + 2 L-glutamine + 2 ATP + 2 H2O = cob(II)yrinate a,c diamide + 2 L-glutamate + 2 ADP + 2 phosphate + 2 H(+) [RHEA:26289]

Sub-pathway: adenosylcobalamin from cob(II)yrinate a,c-diamide
Step 2 of 7: corrinoid adenosyltransferase (EC 2.5.1.17). Genes: HNR53_004377 (A0A7X0LX11)
  2 cob(II)alamin + reduced [electron-transfer flavoprotein] + 2 ATP = 2 adenosylcob(III)alamin + 2 triphosphate + oxidized [electron-transfer flavoprotein] + 3 H(+) [RHEA:28671]
  2 cob(II)yrinate a,c diamide + reduced [electron-transfer flavoprotein] + 2 ATP = 2 adenosylcob(III)yrinate a,c-diamide + 2 triphosphate + oxidized [electron-transfer flavoprotein] + 3 H(+) [RHEA:11528]
Step 5 of 7: adenosylcobinamide-phosphate guanylyltransferase (EC 2.7.7.62); adenosylcobinamide kinase (EC 2.7.1.156). Genes: HNR53_004382 (A0A7X0HVS8), HNR53_004378 (A0A7X0LYM7)
  adenosylcob(III)inamide phosphate + GTP + H(+) = adenosylcob(III)inamide-GDP + diphosphate [RHEA:22712]
  adenosylcob(III)inamide + GTP = adenosylcob(III)inamide phosphate + GDP + H(+) [RHEA:15765]
  adenosylcob(III)inamide + ATP = adenosylcob(III)inamide phosphate + ADP + H(+) [RHEA:15769]
Step 7 of 7: adenosylcobinamide-GDP ribazoletransferase (EC 2.7.8.26). Genes: cobS (HNR53_004380, A0A7X0LYQ7)
  alpha-ribazole 5'-phosphate + adenosylcob(III)inamide-GDP = adenosylcob(III)alamin 5'-phosphate + GMP + H(+) [RHEA:23560]
  alpha-ribazole + adenosylcob(III)inamide-GDP = adenosylcob(III)alamin + GMP + H(+) [RHEA:16049]

Not placed at a step:
Member: threonine-phosphate decarboxylase (EC 4.1.1.81). Genes: HNR53_004383 (A0A7X0HXB5)
  O-phospho-L-threonine + H(+) = (R)-1-aminopropan-2-yl phosphate + CO2 [RHEA:11492]
Other members. Genes: cbiM (HNR53_000520, A0A7X0HN98), HNR53_000521 (A0A7X0HNA7), HNR53_000528 (A0A7X0HNB1), cbiN (HNR53_000519, A0A7X0HQX9), cobQ (HNR53_004381, A0A7X0HVK9), cobD (HNR53_004384, A0A7X0HVP8), HNR53_000524 (A0A7X0LTI5), HNR53_000526 (A0A7X0LTW8), HNR53_000523 (A0A7X0LTZ7), HNR53_000527 (A0A7X0LV52)
